Organism: Prevotella histicola F0411. Proteins placed by automatic annotation (unreviewed entries).

Member: beta-ketoacyl-[acyl-carrier-protein] synthase III (EC 2.3.1.180). Genes: fabH (HMPREF9138_02041, G6AIW4)
  malonyl-[ACP] + acetyl-CoA + H(+) = 3-oxobutanoyl-[ACP] + CO2 + CoA [RHEA:12080]
Member: 3-oxoacyl-[acyl-carrier-protein] reductase (EC 1.1.1.100). Genes: HMPREF9138_01198 (G6AGK2)
  a (3R)-hydroxyacyl-[ACP] + NADP(+) = a 3-oxoacyl-[ACP] + NADPH + H(+) [RHEA:17397]
Member: beta-ketoacyl-[acyl-carrier-protein] synthase I (EC 2.3.1.41); beta-ketoacyl-[acyl-carrier-protein] synthase II (EC 2.3.1.179). Genes: HMPREF9138_01505 (G6AHC8)
  a fatty acyl-[ACP] + malonyl-[ACP] + H(+) = a 3-oxoacyl-[ACP] + holo-[ACP] + CO2 [RHEA:22836]
  (9Z)-hexadecenoyl-[ACP] + malonyl-[ACP] + H(+) = 3-oxo-(11Z)-octadecenoyl-[ACP] + holo-[ACP] + CO2 [RHEA:55040]
Other members. Genes: acpP (HMPREF9138_01506, G6AHC9), acpP (HMPREF9138_01943, G6AIL6)

Pathway: fatty acid biosynthesis (lipid metabolism) in Prevotella histicola F0411.
